A KEGG organism pathway
Organism: Flavobacterium anhuiense (Prokaryotes > Bacteria > Bacteroidota > Flavobacterium)
Derived from the reference map by orthology, which does not show that the pathway is active here.

Reaction sequence 1 (genes listed for only part of it):
1. L-Tryptophan => L-Formylkynurenine. L-Tryptophan + Oxygen <=> L-Formylkynurenine (R00678, EC 1.13.11.11). Catalysed by tryptophan 2,3-dioxygenase: kynA (BB050_01830).
2. L-Formylkynurenine => L-Kynurenine. Reaction R01959. No gene is listed for this step.
3. L-Kynurenine => 3-Hydroxy-L-kynurenine. L-Kynurenine + Oxygen + NADPH + H+ <=> 3-Hydroxy-L-kynurenine + NADP+ + H2O (R01960, EC 1.14.13.9). Catalysed by kynurenine 3-monooxygenase: kmo_1 (BB050_02031).
4. 3-Hydroxy-L-kynurenine => 3-Hydroxyanthranilate. 3-Hydroxy-L-kynurenine + H2O <=> 3-Hydroxyanthranilate + L-Alanine (R02668, EC 3.7.1.3). Catalysed by kynureninase: kynU_2 (BB050_02021).
5. 3-Hydroxyanthranilate => 2-Amino-3-carboxymuconate semialdehyde. 3-Hydroxyanthranilate + Oxygen <=> 2-Amino-3-carboxymuconate semialdehyde (R02665, EC 1.13.11.6). Catalysed by 3-hydroxyanthranilate 3,4-dioxygenase: nbaC (BB050_01403).
6. 2-Amino-3-carboxymuconate semialdehyde => 2-Aminomuconate semialdehyde. Reaction R04323. No gene is listed for this step.
7. 2-Aminomuconate semialdehyde => 2-Aminomuconate. Reaction R03889. No gene is listed for this step.

Further reactions:
3-Hydroxyanthranilate => Cinnavalininate. 2 3-Hydroxyanthranilate + 4 Oxygen <=> Cinnavalininate + 2 Superoxide + 2 Hydrogen peroxide + 2 H+ (R02670, EC 1.11.1.21, 1.11.1.6). Catalysed by catalase: katE (BB050_02763); catalase-peroxidase: katG (BB050_04011).
Indole-3-acetaldehyde => Indole-3-acetate. Indole-3-acetaldehyde + NAD+ + H2O <=> Indole-3-acetate + NADH + H+ (R02678, EC 1.2.1.3). Catalysed by aldehyde dehydrogenase (NAD+): ald_1 (BB050_00986), alkH (BB050_02875).
L-Formylkynurenine => Formylanthranilate. L-Formylkynurenine + H2O <=> Formylanthranilate + L-Alanine (R03936, EC 3.7.1.3). Catalysed by kynureninase: kynU_2.
L-Kynurenine => Anthranilate. L-Kynurenine + H2O <=> Anthranilate + L-Alanine (R00987, EC 3.7.1.3). Catalysed by kynureninase: kynU_2.
2-Oxoadipate => Glutaryl-CoA. 2-Oxoadipate + CoA + NAD+ <=> Glutaryl-CoA + CO2 + NADH + H+ (R01933, EC 1.2.1.-). Catalysed by dihydrolipoyl dehydrogenase: BB050_00510, lpd (BB050_02915), BB050_03416; 2-oxoglutarate dehydrogenase E2 component (dihydrolipoamide succinyltransferase): sucB (BB050_01374), odhB (BB050_02577).
Glutaryl-CoA => Crotonoyl-CoA. Glutaryl-CoA + Electron-transferring flavoprotein <=> Crotonoyl-CoA + Reduced electron-transferring flavoprotein + CO2 (R02488, EC 1.3.8.6). Catalysed by glutaryl-CoA dehydrogenase: mmgC_1 (BB050_01335).
Acetoacetyl-CoA => Acetyl-CoA. 2 Acetyl-CoA <=> CoA + Acetoacetyl-CoA (R00238, EC 2.3.1.9). Catalysed by acetyl-CoA C-acetyltransferase: BB050_02977, fadI (BB050_04161).
5-Hydroxyindoleacetaldehyde => 5-Hydroxyindoleacetate. 5-Hydroxyindoleacetaldehyde + NAD+ + H2O <=> 5-Hydroxyindoleacetate + H+ + NADH (R04903, EC 1.2.1.3). Catalysed by aldehyde dehydrogenase (NAD+): ald_1, alkH.

The pathway described above: Tryptophan metabolism - Flavobacterium anhuiense
KEGG pathway fjg00380
Class: Metabolism > Amino acid metabolism
